Glyoxylate cycle in Pseudoalteromonas ulvae

Class: Carbohydrate metabolism. Proteins placed by automatic annotation (unreviewed entries).

Sub-pathway: (S)-malate from isocitrate
Step 2 of 2: malate synthase (EC 2.3.3.9). Genes: glcB (B1199_06690, A0A244CS25)
  glyoxylate + acetyl-CoA + H2O = (S)-malate + CoA + H(+) [RHEA:18181]
